Organism: Hankyongella ginsenosidimutans. Proteins placed by automatic annotation (unreviewed entries).

Sub-pathway: isopentenyl diphosphate from 1-deoxy-D-xylulose 5-phosphate
Step 5 of 6: (E)-4-hydroxy-3-methylbut-2-enyl-diphosphate synthase (flavodoxin) (EC 1.17.7.3). Genes: ispG (E6W36_06520, A0A4D7C2N6)
  (2E)-4-hydroxy-3-methylbut-2-enyl diphosphate + oxidized [flavodoxin] + H2O + 2 H(+) = 2-C-methyl-D-erythritol 2,4-cyclic diphosphate + reduced [flavodoxin] [RHEA:43604]

Pathway: isopentenyl diphosphate biosynthesis via DXP pathway (isoprenoid biosynthesis) in Hankyongella ginsenosidimutans.
